Transport in Barnesiella sp. An22 (metagenomic species pangenome msp_0310)
Subsystem of Gut microbiome atlas model msp_0310, a genome-scale metabolic model of Barnesiella sp. An22 (metagenomic species pangenome msp_0310). It holds 150 reactions.
The model file names no subsystems; reactions are grouped by the subsystem or pathway that their identifiers have in BiGG, VMH, KEGG or MetaCyc, so a group may be only a fragment of its pathway.

1. t_Cl
   Cl- [boundary] <-> Cl- [cytosol]

2. t_Sulfate
   Sulfate [boundary] <-> Sulfate [cytosol]

3. t_Cu2+
   Cu2+ [boundary] <-> Cu2+ [cytosol]

4. t_Mg
   Mg [boundary] <-> Mg [cytosol]

5. t_Ca2+
   Ca2+ [boundary] <-> Ca2+ [cytosol]

6. t_NH3
   NH3 [boundary] <-> NH3 [cytosol]

7. t_H2O
   H2O [boundary] <-> H2O [cytosol]

8. t_Biomass
   Biomass [boundary] <-> Biomass [cytosol]

9. t_D-Lactate
   D-Lactate [boundary] <-> D-Lactate [cytosol]

10. t_Formate
   Formate [boundary] <-> Formate [cytosol]

11. t_H2
   H2 [boundary] <-> H2 [cytosol]

12. t_Nitrite
   Nitrite [boundary] <-> Nitrite [cytosol]

13. t_Phosphate
   Phosphate [boundary] <-> Phosphate [cytosol]

14. t_Propionate
   Propionate [boundary] <-> Propionate [cytosol]

15. t_O2
   O2 [boundary] <-> O2 [cytosol]

16. t_D-Glucose
   D-Glucose [boundary] <-> D-Glucose [cytosol]

17. t_CO2
   CO2 [boundary] <-> CO2 [cytosol]

18. t_Acetate
   Acetate [boundary] <-> Acetate [cytosol]

19. t_Succinate
   Succinate [boundary] <-> Succinate [cytosol]

20. t_H2S
   H2S [boundary] <-> H2S [cytosol]

21. t_Fe2
   Fe2+ [boundary] <-> Fe2+ [cytosol]

22. t_fe3
   fe3 [boundary] <-> fe3 [cytosol]

23. t_Acetaldehyde
   Acetaldehyde [boundary] <-> Acetaldehyde [cytosol]

24. t_Adenosine
   Adenosine [boundary] <-> Adenosine [cytosol]

25. t_AMP
   AMP [boundary] <-> AMP [cytosol]

26. t_Amylotriose
   Amylotriose [boundary] <-> Amylotriose [cytosol]

27. t_BIOT
   BIOT [boundary] <-> BIOT [cytosol]

28. t_Choline
   Choline [boundary] <-> Choline [cytosol]

29. t_Cytidine
   Cytidine [boundary] <-> Cytidine [cytosol]

30. t_Cytosine
   Cytosine [boundary] <-> Cytosine [cytosol]

31. t_DAlanine
   D-Alanine [boundary] <-> D-Alanine [cytosol]

32. t_Deoxyadenosine
   Deoxyadenosine [boundary] <-> Deoxyadenosine [cytosol]

33. t_Deoxycytidine
   Deoxycytidine [boundary] <-> Deoxycytidine [cytosol]

34. t_Deoxyguanosine
   Deoxyguanosine [boundary] <-> Deoxyguanosine [cytosol]

35. t_Deoxyinosine
   Deoxyinosine [boundary] <-> Deoxyinosine [cytosol]

36. t_Deoxyuridine
   Deoxyuridine [boundary] <-> Deoxyuridine [cytosol]

37. t_DRibose
   D-Ribose [boundary] <-> D-Ribose [cytosol]

38. t_DSerine
   D-Serine [boundary] <-> D-Serine [cytosol]

39. t_GLUM
   GLUM [boundary] <-> GLUM [cytosol]

40. t_Glycerol
   Glycerol [boundary] <-> Glycerol [cytosol]

41. t_GSH
   GSH [boundary] <-> GSH [cytosol]

42. t_Guanine
   Guanine [boundary] <-> Guanine [cytosol]

43. t_H2S2O3
   H2S2O3 [boundary] <-> H2S2O3 [cytosol]

44. t_Heme
   Heme [boundary] <-> Heme [cytosol]

45. t_Homocysteine
   Homocysteine [boundary] <-> Homocysteine [cytosol]

46. t_HYXN
   HYXN [boundary] <-> HYXN [cytosol]

47. t_Inosine
   Inosine [boundary] <-> Inosine [cytosol]

48. t_LACT
   LACT [boundary] <-> LACT [cytosol]

49. t_LAlanine
   L-Alanine [boundary] <-> L-Alanine [cytosol]

50. t_LArginine
   L-Arginine [boundary] <-> L-Arginine [cytosol]

51. t_LAsparagine
   L-Asparagine [boundary] <-> L-Asparagine [cytosol]

52. t_LAspartate
   L-Aspartate [boundary] <-> L-Aspartate [cytosol]

53. t_LCysteine
   L-Cysteine [boundary] <-> L-Cysteine [cytosol]

54. t_LGlutamate
   L-Glutamate [boundary] <-> L-Glutamate [cytosol]

55. t_LGlutamine
   L-Glutamine [boundary] <-> L-Glutamine [cytosol]

56. t_LHistidine
   L-Histidine [boundary] <-> L-Histidine [cytosol]

57. t_LInositol
   L-Inositol [boundary] <-> L-Inositol [cytosol]

58. t_LIsoleucine
   L-Isoleucine [boundary] <-> L-Isoleucine [cytosol]

59. t_LLeucine
   L-Leucine [boundary] <-> L-Leucine [cytosol]

60. t_LLysine
   L-Lysine [boundary] <-> L-Lysine [cytosol]

61. t_LMethionine
   L-Methionine [boundary] <-> L-Methionine [cytosol]

62. t_LPhenylalanine
   L-Phenylalanine [boundary] <-> L-Phenylalanine [cytosol]

63. t_LThreonine
   L-Threonine [boundary] <-> L-Threonine [cytosol]

64. t_LTryptophan
   L-Tryptophan [boundary] <-> L-Tryptophan [cytosol]

65. t_LTyrosine
   L-Tyrosine [boundary] <-> L-Tyrosine [cytosol]

66. t_LValine
   L-Valine [boundary] <-> L-Valine [cytosol]

67. t_Maltose
   Maltose [boundary] <-> Maltose [cytosol]

68. t_Niacin
   Niacin [boundary] <-> Niacin [cytosol]

69. t_PPi
   PPi [boundary] <-> PPi [cytosol]

70. t_Pyridoxol
   Pyridoxol [boundary] <-> Pyridoxol [cytosol]

71. t_XAN
   XAN [boundary] <-> XAN [cytosol]

72. t_(R)3Hydroxybutanoate
   (R)-3-Hydroxybutanoate [boundary] <-> (R)-3-Hydroxybutanoate [cytosol]

73. t_5Deoxyadenosine
   5'-Deoxyadenosine [boundary] <-> 5'-Deoxyadenosine [cytosol]

74. t_Acetoacetate
   Acetoacetate [boundary] <-> Acetoacetate [cytosol]

75. t_Calomide
   Calomide [boundary] <-> Calomide [cytosol]

76. t_Cbl
   Cbl [boundary] <-> Cbl [cytosol]

77. t_CysGly
   Cys-Gly [boundary] <-> Cys-Gly [cytosol]

78. t_Glycine
   Glycine [boundary] <-> Glycine [cytosol]

79. t_Glycolaldehyde
   Glycolaldehyde [boundary] <-> Glycolaldehyde [cytosol]

80. t_LProline
   L-Proline [boundary] <-> L-Proline [cytosol]

81. t_Maltohexaose
   Maltohexaose [boundary] <-> Maltohexaose [cytosol]

82. t_Methanol
   Methanol [boundary] <-> Methanol [cytosol]

83. t_NAcetylDglucosamine
   N-Acetyl-D-glucosamine [boundary] <-> N-Acetyl-D-glucosamine [cytosol]

84. t_PM
   PM [boundary] <-> PM [cytosol]

85. t_Putrescine
   Putrescine [boundary] <-> Putrescine [cytosol]

86. t_Pyridoxal
   Pyridoxal [boundary] <-> Pyridoxal [cytosol]

87. t_Riboflavin
   Riboflavin [boundary] <-> Riboflavin [cytosol]

88. t_Sorbitol
   Sorbitol [boundary] <-> Sorbitol [cytosol]

89. t_Spermidine
   Spermidine [boundary] <-> Spermidine [cytosol]

90. t_Sucrose
   Sucrose [boundary] <-> Sucrose [cytosol]

91. t_Taurine
   Taurine [boundary] <-> Taurine [cytosol]

92. t_Thiamin
   Thiamin [boundary] <-> Thiamin [cytosol]

93. t_Thyminose
   Thyminose [boundary] <-> Thyminose [cytosol]

94. t_TRHL
   TRHL [boundary] <-> TRHL [cytosol]

95. t_Uracil
   Uracil [boundary] <-> Uracil [cytosol]

96. t_Uridine
   Uridine [boundary] <-> Uridine [cytosol]

97. t_Mn2+
   Mn2+ [boundary] <-> Mn2+ [cytosol]

98. t_Fumarate
   Fumarate [boundary] <-> Fumarate [cytosol]

99. t_Oxidized glutathione
   Oxidized glutathione [boundary] <-> Oxidized glutathione [cytosol]

100. t_Adenine
   Adenine [boundary] <-> Adenine [cytosol]

101. t_Nicotinamide
   Nicotinamide [boundary] <-> Nicotinamide [cytosol]

102. t_4-Hydroxybenzoate
   4-Hydroxybenzoate [boundary] <-> 4-Hydroxybenzoate [cytosol]

103. t_Co2+
   Co2+ [boundary] <-> Co2+ [cytosol]

104. t_D-Glutamate
   D-Glutamate [boundary] <-> D-Glutamate [cytosol]

105. t_Chorismate
   Chorismate [boundary] <-> Chorismate [cytosol]

106. t_Folate
   Folate [boundary] <-> Folate [cytosol]

107. t_N-Acetyl-D-mannosamine
   N-Acetyl-D-mannosamine [boundary] <-> N-Acetyl-D-mannosamine [cytosol]

108. t_Siroheme
   Siroheme [boundary] <-> Siroheme [cytosol]

109. t_Menaquinone 7
   Menaquinone 7 [boundary] <-> Menaquinone 7 [cytosol]

110. NADH dehydrogenase (menaquinone-7 & 4 protons), EC 1.6.5.3
   NADH [cytosol] + 5 H+ [cytosol] + Menaquinone 7 [cytosol] -> NAD [cytosol] + mql7 [cytosol] + 4 H+ [extracellularC]

111. NADH dehydrogenase (Menaquinone 7 & 2 protons)
   NADH [cytosol] + 3 H+ [cytosol] + Menaquinone 7 [cytosol] -> NAD [cytosol] + mql7 [cytosol] + 2 H+ [extracellularC]

112. t_2-Demethylmenaquinone 8
   2-Demethylmenaquinone 8 [boundary] <-> 2-Demethylmenaquinone 8 [cytosol]

113. NADH dehydrogenase (demethylmenaquinone-8 & 3 protons) (periplasm), EC 1.6.5.3
   NADH [cytosol] + 2-Demethylmenaquinone 8 [cytosol] + H+ [extracellularC] -> NAD [cytosol] + 2-Demethylmenaquinol 8 [cytosol]

114. NADH dehydrogenase (demethylmenaquinone-8 & 2.8 protons), EC 1.6.5.3
   NADH [cytosol] + 3.8 H+ [cytosol] + 2-Demethylmenaquinone 8 [cytosol] -> NAD [cytosol] + 2-Demethylmenaquinol 8 [cytosol] + 2.8 H+ [extracellularC]

115. t_Menaquinone 8
   Menaquinone 8 [boundary] <-> Menaquinone 8 [cytosol]

116. NADH dehydrogenase (menaquinone-8 & 3 protons) (periplasm), EC 1.6.5.3
   NADH [cytosol] + 4 H+ [cytosol] + Menaquinone 8 [cytosol] -> NAD [cytosol] + Menaquinol 8 [cytosol] + 3 H+ [extracellularC]

117. NADH dehydrogenase (menaquinone-8 & 2 protons), EC 1.6.5.3
   NADH [cytosol] + 3 H+ [cytosol] + Menaquinone 8 [cytosol] -> NAD [cytosol] + Menaquinol 8 [cytosol] + 2 H+ [extracellularC]

118. t_Ubiquinone-8
   Ubiquinone-8 [boundary] <-> Ubiquinone-8 [cytosol]

119. t_2-Oxobutyrate
   2-Oxobutyrate [boundary] <-> 2-Oxobutyrate [cytosol]

120. t_3MOP
   3MOP [boundary] <-> 3MOP [cytosol]

121. t_ABEE
   ABEE [boundary] <-> ABEE [cytosol]

122. t_Neu5Ac
   Neu5Ac [boundary] <-> Neu5Ac [cytosol]

123. t_Glycerol-3-phosphate
   Glycerol-3-phosphate [boundary] <-> Glycerol-3-phosphate [cytosol]

124. t_H+
   H+ [boundary] <-> H+ [cytosol]

125. t_indol
   indol [boundary] <-> indol [cytosol]

126. t_Nicotinamide ribonucleotide
   Nicotinamide ribonucleotide [boundary] <-> Nicotinamide ribonucleotide [cytosol]

127. t_PAN
   PAN [boundary] <-> PAN [cytosol]

128. t_Pyridoxal phosphate
   Pyridoxal phosphate [boundary] <-> Pyridoxal phosphate [cytosol]

129. t_Zn2+
   Zn2+ [boundary] <-> Zn2+ [cytosol]

130. t_1,2-Diacyl-sn-glycerol dioctadecanoyl
   1,2-Diacyl-sn-glycerol dioctadecanoyl [boundary] <-> 1,2-Diacyl-sn-glycerol dioctadecanoyl [cytosol]

131. t_meso-2,6-Diaminopimelate
   meso-2,6-Diaminopimelate [boundary] <-> meso-2,6-Diaminopimelate [cytosol]

132. t_L-Serine
   L-Serine [boundary] <-> L-Serine [cytosol]

133. t_D-Fructose
   D-Fructose [boundary] <-> D-Fructose [cytosol]

134. t_D-Mannose
   D-Mannose [boundary] <-> D-Mannose [cytosol]

135. t_Cholesterol
   Cholesterol [boundary] <-> Cholesterol [cytosol]

136. t_beta D-Galactose
   beta D-Galactose [boundary] <-> beta D-Galactose [cytosol]

137. t_L-Fucose
   L-Fucose [boundary] <-> L-Fucose [cytosol]

138. t_Starch
   Starch [boundary] <-> Starch [cytosol]

139. t_octanoate
   octanoate [boundary] <-> octanoate [cytosol]

140. t_Melibiose
   Melibiose [boundary] <-> Melibiose [cytosol]

141. t_Amylose
   Amylose [boundary] <-> Amylose [cytosol]

142. t_Raffinose_Melitose
   Melitose [boundary] <-> Melitose [cytosol]

143. t_Isovaleric_acid
   Isovaleric acid [boundary] <-> Isovaleric acid [cytosol]

144. t_H2O2
   H2O2 [boundary] <-> H2O2 [cytosol]

145. NADH dehydrogenase (ubiquinone-8 & 3 protons) (periplasm), EC 1.6.5.3
   NADH [cytosol] + 4 H+ [cytosol] + Ubiquinone-8 [cytosol] -> NAD [cytosol] + Ubiquinol-8 [cytosol] + 3 H+ [extracellularC]

146. NADH:ubiquinone oxidoreductase, EC 1.6.5.3, 1.6.99.3
   QH2 [cytosol] -> Q [cytosol] + 2 H+ [extracellularC]

147. NADH dehydrogenase (ubiquinone-8 & 4 protons), EC 1.6.5.3
   NADH [cytosol] + 5 H+ [cytosol] + Ubiquinone-8 [cytosol] -> NAD [cytosol] + Ubiquinol-8 [cytosol] + 4 H+ [extracellularC]

148. NADH dehydrogenase (methylmenaquinone-7 & 4 protons), EC 1.6.5.3
   NADH [cytosol] + 5 H+ [cytosol] + methylmenaquinone 7 [cytosol] -> NAD [cytosol] + methymenaquinol 7 [cytosol] + 4 H+ [extracellularC]

149. NADH dehydrogenase (ubiquinone-8 & 3.5 protons), EC 1.6.5.3
   NADH [cytosol] + 4.5 H+ [cytosol] + Ubiquinone-8 [cytosol] -> NAD [cytosol] + Ubiquinol-8 [cytosol] + 3.5 H+ [extracellularC]

150. t_Sulfite
   Sulfite [boundary] <-> Sulfite [cytosol]